EMBL GEMs Corallococcus coralloides DSM 2259: Reactions with no subsystem
Organism: Corallococcus coralloides DSM 2259
27 reactions and 22 genes.

1. Alcohol dehydrogenase (propanol) (ALCD3), EC 1.1.1.202
   NAD+ + 1-Propanol ⇌ H+ + NADH + Propanal  (cytosol)
   Genes: WP_014395549.1 or WP_014398907.1

2. 3 hydroxyacyl CoA dehydratase  3 hydroxydodecanoyl CoA (ECOAH5_2)
   (S)-3-Hydroxydodecanoyl-CoA ⇌ H2O + Trans Dodec 2 enoyl CoA  (cytosol)
   Genes: WP_014397059.1

3. Glutaredoxin reductase (GRXR), EC 1.8.4.2
   Glutaredoxin (oxidized) + 2 Reduced glutathione → Glutaredoxin (reduced) + Oxidized glutathione  (cytosol)
   Genes: WP_014394878.1 or WP_014395360.1 or WP_014400228.1

4. 3 hydroxyacyl CoA dehydrogenase  acetoacetyl CoA (HACD1_2)
   Acetoacetyl-CoA + H+ + NADH ⇌ NAD+ + S 3 Hydroxybutyryl CoA  (cytosol)
   Genes: WP_014395191.1 or WP_014396996.1

5. 3 hydroxyacyl CoA dehydratase  3 hydroxybutanoyl CoA (ECOAH1_2)
   S 3 Hydroxybutyryl CoA ⇌ Crotonoyl-CoA + H2O  (cytosol)
   Genes: WP_014397059.1

6. IMP cyclohydrolase (ICH), EC 3.5.4.10
   5-Formamido-1-(5-phospho-D-ribosyl)imidazole-4-carboxamide → H2O + IMP  (cytosol)
   Genes: WP_014397951.1

7. 3-ketoacyl-CoA thiolase (KAT2), EC 2.3.1.9
   3-Oxohexanoyl-CoA + CoA → Acetyl-CoA + Butanoyl-CoA  (cytosol)
   Genes: WP_014395028.1 or WP_014397003.1

8. Hydroxymethylglutaryl CoA synthase (ir) (HMGCOASi), EC 2.3.3.10
   Acetoacetyl-CoA + Acetyl-CoA + H2O → CoA + H+ + Hydroxymethylglutaryl CoA  (cytosol)
   Genes: WP_014396416.1

9. Hydroxymethylglutaryl CoA reductase (ir) (HMGCOARi), EC 1.1.1.34
   2 H+ + 2 NADPH + Hydroxymethylglutaryl CoA → CoA + 2 NADP+ + R Mevalonate  (cytosol)
   Genes: WP_014395275.1

10. 3-ketoacyl-CoA thiolase (KAT3), EC 2.3.1.9
   3-Oxooctanoyl-CoA + CoA → Acetyl-CoA + Hexanoyl-CoA (n-C6:0CoA)  (cytosol)
   Genes: WP_014395028.1

11. 3-ketoacyl-CoA thiolase (KAT4), EC 2.3.1.9
   3-Oxodecanoyl-CoA + CoA → Acetyl-CoA + Octanoyl-CoA (n-C8:0CoA)  (cytosol)
   Genes: WP_014395028.1

12. 3-ketoacyl-CoA thiolase (KAT5), EC 2.3.1.9
   3-Oxododecanoyl-CoA + CoA → Acetyl-CoA + Decanoyl-CoA (n-C10:0CoA)  (cytosol)
   Genes: WP_014395028.1

13. 3-ketoacyl-CoA thiolase (KAT6), EC 2.3.1.9
   3-Oxotetradecanoyl-CoA + CoA → Acetyl-CoA + Dodecanoyl-CoA (n-C12:0CoA)  (cytosol)
   Genes: WP_014395028.1

14. 3-ketoacyl-CoA thiolase (KAT7), EC 2.3.1.9
   3-Oxohexadecanoyl-CoA + CoA → Acetyl-CoA + Tetradecanoyl-CoA (n-C14:0CoA)  (cytosol)
   Genes: WP_014395028.1

15. Methylmalonate semialdehyde dehydrogenase (MMSAD1_1)
   CoA + NAD+ + 2R 2 Methyl 3 oxopropanoate → CO2 + NADH + Propanoyl-CoA  (cytosol)

16. OP4ENH3, EC 4.2.1.80
   H2O + 2-Oxopent-4-enoate → 4-Hydroxy-2-oxopentanoate  (cytosol)
   Genes: WP_043321021.1

17. HOPNTAL3, EC 4.1.3.39
   4-Hydroxy-2-oxopentanoate → Acetaldehyde + Pyruvate  (cytosol)

18. Alcohol dehydrogenase (ethanol, NADP) (ALCD2yi), EC 1.1.1.71
   Acetaldehyde + H+ + NADPH → Ethanol + NADP+  (cytosol)
   Genes: WP_014399521.1

19. Phosphoglycerate kinase (PGK_1)
   3-Phospho-D-glyceroyl phosphate + ADP ⇌ 3-Phospho-D-glycerate + ATP  (cytosol)
   Genes: WP_014398037.1

20. Phosphoglycerate mutase (PGM_1), EC 5.4.2.12
   3-Phospho-D-glycerate ⇌ D-Glycerate 2-phosphate  (cytosol)
   Genes: WP_014399553.1

21. Succinyldiaminopimelate transaminase (SDPTAi), EC 2.6.1.17
   L-Glutamate + N-Succinyl-2-L-amino-6-oxoheptanedioate → 2-Oxoglutarate + N-Succinyl-LL-2,6-diaminoheptanedioate  (cytosol)
   Genes: WP_083892184.1

22. Oxygen Independent coproporphyrinogen-III oxidase (CPPPGOAN2_1)
   2 S-Adenosyl-L-methionine + Coproporphyrinogen III + 2 NADPH + 2 Ferredoxin (oxidized form 4:2) → 2 CO2 + 2 5'-Deoxyadenosine + 2 H+ + 2 L-Methionine + 2 NADP+ + Protoporphyrinogen IX + 2 Ferredoxin (reduced form 4:2)  (cytosol)
   Genes: WP_014396978.1

23. Ferredoxin : nadp reductase (FRNDPR2r_1)
   H+ + NADH + 2 NADP+ + Ferredoxin (reduced form 4:2) → NAD+ + 2 NADPH + Ferredoxin (oxidized form 4:2)  (cytosol)
   Genes: WP_014395061.1

24. Biomass reaction (Growth)
   0.000215957 10-Formyltetrahydrofolate + 0.497466 L-Alanine + 0.000215957 S-Adenosyl-L-methionine + 0.286451 L-Arginine + 0.233442 L-Asparagine + 0.233442 L-Aspartate + 52.4155 ATP + 0.00504062 Calcium + 0.00504062 Chloride + 0.000557809 CoA + 9.68419e-05 Co2+ + 0.129292 CTP + 0.000686609 Cu2+ + 0.0886878 L-Cysteine + 0.0253397 DATP + 0.0261638 DCTP + 0.0261638 DGTP + 0.0253397 DTTP + 0.000215957 FAD + 0.00650293 Fe2+ + 0.00756142 Fe3+ + 0.254849 L-Glutamine + 0.254849 L-Glutamate + 0.59329 Glycine + 0.208303 GTP + 47.0666 H2O + 0.0917461 L-Histidine + 0.281354 L-Isoleucine + 0.189029 Potassium + 0.436303 L-Leucine + 0.332324 L-Lysine + 0.148832 L-Methionine + 0.00840103 Magnesium + 0.000215957 5,10-Methylenetetrahydrofolate + 0.000669178 Mn2+ + 9.68419e-05 Menaquinol 8 + 0.00177318 NAD+ + 0.000432883 NADP+ + 0.179414 L-Phenylalanine + 0.214074 L-Proline + 0.000215957 Pyridoxal 5'-phosphate + 0.000215957 Riboflavin + 0.208977 L-Serine + 0.004201 Sulfate + 0.000215957 5,6,7,8-Tetrahydrofolate + 0.000215957 Thiamine diphosphate + 0.245675 L-Threonine + 0.0550478 L-Tryptophan + 0.133541 L-Tyrosine + 0.0968419 Undecaprenyl-diphospho-N-acetylmuramoyl-(N-acetylglucosamine)-L-ala-D-glu-meso-2,6-diaminopimeloyl-D-ala-D-ala + 0.139553 UTP + 0.409798 L-Valine + 0.000330231 Zinc → 52.2462 ADP + 52.2462 H+ + 52.242 Phosphate + 0.749462 Diphosphate  (cytosol)

25. Cysteine lyase (nadph) (CYSLY3)
   L-Cysteine + H+ + NADPH → L-Alanine + Hydrogen sulfide + NADP+  (cytosol)
   Genes: WP_014394433.1

26. Cystathionine g lyase (CYSTGL_1)
   H2O + L Cystathionine → 2-Oxobutanoate + L-Cysteine + Ammonium  (cytosol)
   Genes: WP_014398844.1

27. O succinylhomoserine lyase  L cysteine (SHSL1_1)
   L-Cysteine + O-Succinyl-L-homoserine → H+ + Succinate + L Cystathionine  (cytosol)

Genes: WP_014399521.1, WP_014395549.1, WP_014398907.1, WP_014396978.1, WP_014394433.1, WP_014398844.1, WP_014397059.1, WP_014395061.1, WP_014394878.1, WP_014395360.1, WP_014400228.1, WP_014395191.1, WP_014396996.1, WP_014395275.1, WP_014396416.1, WP_014397951.1, WP_014395028.1, WP_014397003.1, WP_043321021.1, WP_014398037.1, WP_014399553.1, WP_083892184.1